Methylglyoxal Metabolism in Tropicibacter multivorans CECT 7557
Subsystem of EMBL GEMs Tropicibacter multivorans CECT 7557, a genome-scale metabolic model of Tropicibacter multivorans CECT 7557. It holds 6 reactions and 6 genes.
The model file names no subsystems; reactions are grouped by the subsystem or pathway that their identifiers have in BiGG, VMH, KEGG or MetaCyc, so a group may be only a fragment of its pathway.

- H+ + D-Lactaldehyde + NADH ⇌ (R)-Propane-1,2-diol + NAD+ in the cytosol. Lacaldehyde reductase (R-propane-1,2-diol forming) (EC 1.1.1.77), no gene assigned.
- Dihydroxyacetone phosphate → Methylglyoxal + Phosphate in the cytosol. Methylglyoxal synthase (EC 4.2.3.3), spontaneous (no gene).
- H+ + Methylglyoxal + NADPH → Acetol + NADP+ in the cytosol. Aldose reductase (methylglyoxal) (EC 1.1.1.-), encoded by WP_058288316.1 or WP_058289654.1.
- H+ + Methylglyoxal + NADPH → L-Lactaldehyde + NADP+ in the cytosol. L-Lactaldehyde:NADP+ 1-oxidoreductase (EC 1.2.1.49), encoded by WP_058290280.1.
- Reduced glutathione + Methylglyoxal → (R)-S-Lactoylglutathione in the cytosol. Lactoylglutathione lyase (EC 4.4.1.5), encoded by WP_058290071.1 or WP_058291264.1.
- H2O + (R)-S-Lactoylglutathione → Reduced glutathione + H+ + D-Lactate in the cytosol. Hydroxyacylglutathione hydrolase (EC 3.1.2.6), encoded by WP_058290962.1.

Genes: WP_058288316.1, WP_058289654.1, WP_058290962.1, WP_058290280.1, WP_058290071.1, WP_058291264.1